Complex: Predicted complex ILDR2-PCDHGC4-SLITRK6
Organism: Homo sapiens
Complex Portal accession: CPX-20936

Components:
1. ILDR2 (Immunoglobulin-like domain-containing receptor 2, UniProt Q71H61)
2. SLITRK6 (SLIT and NTRK-like protein 6, UniProt Q9H5Y7)
3. PCDHGC4 (Protocadherin gamma-C4, UniProt Q9Y5F7)

hu.MAP: huMAP3_00353.1
Evidence: machine learning method evidence used in automatic assertion (ECO:0008004)